Organism: Coffea canephora
Source: MapMan bin assignment (PLAZA 5.0)

Mitochondrial protease complexes (5):
Cc07_g00470, Cc06_g02500, Cc02_g01810, Cc01_g13140, Cc08_g10720

Plastidial protease complexes (4):
Cc01_g13940, Cc05_g08640, Cc07_g12510, Cc10_g00780

MapMan bin: Protein homeostasis > proteolysis > metallopeptidase activities > FtsH endopeptidase activities
Identifier: 19.4.5.8
Parent bin: Protein homeostasis > proteolysis > metallopeptidase activities
Child terms with annotated genes: Protein homeostasis > proteolysis > metallopeptidase activities > FtsH endopeptidase activities > FtsH mitochondrial protease complexes (5); Protein homeostasis > proteolysis > metallopeptidase activities > FtsH endopeptidase activities > FtsH plastidial protease complexes (4)
